Organism: Labilithrix luteola. Proteins placed by automatic annotation (unreviewed entries).

Member: D-alanine--D-alanine ligase (EC 6.3.2.4). Genes: ddl (AKJ09_04857, A0A0K1PXE5), ddl (AKJ09_08807, A0A0K1Q8S9)
  2 D-alanine + ATP = D-alanyl-D-alanine + ADP + phosphate + H(+) [RHEA:11224]
Member: UDP-N-acetylmuramate dehydrogenase (EC 1.3.1.98). Genes: murB (AKJ09_07837, A0A0K1Q621)
  UDP-N-acetyl-alpha-D-muramate + NADP(+) = UDP-N-acetyl-3-O-(1-carboxyvinyl)-alpha-D-glucosamine + NADPH + H(+) [RHEA:12248]
Member: glutamate racemase (EC 5.1.1.3). Genes: murI (AKJ09_08080, A0A0K1Q6Y7)
  L-glutamate = D-glutamate [RHEA:12813]
Member: UDP-N-acetylmuramoyl-L-alanine--D-glutamate ligase (EC 6.3.2.9). Genes: murD (AKJ09_04693, A0A0K1PY04)
  UDP-N-acetyl-alpha-D-muramoyl-L-alanine + D-glutamate + ATP = UDP-N-acetyl-alpha-D-muramoyl-L-alanyl-D-glutamate + ADP + phosphate + H(+) [RHEA:16429]
Member: UDP-N-acetylglucosamine 1-carboxyvinyltransferase (EC 2.5.1.7). Genes: murA (AKJ09_06036, A0A0K1Q0W1)
  phosphoenolpyruvate + UDP-N-acetyl-alpha-D-glucosamine = UDP-N-acetyl-3-O-(1-carboxyvinyl)-alpha-D-glucosamine + phosphate [RHEA:18681]
Member: UDP-N-acetylmuramate--L-alanine ligase (EC 6.3.2.8). Genes: murC (AKJ09_04696, A0A0K1PWZ0)
  UDP-N-acetyl-alpha-D-muramate + L-alanine + ATP = UDP-N-acetyl-alpha-D-muramoyl-L-alanine + ADP + phosphate + H(+) [RHEA:23372]
Member: UDP-N-acetylmuramoyl-L-alanyl-D-glutamate--2,6-diaminopimelate ligase (EC 6.3.2.13). Genes: murE (AKJ09_04690, A0A0K1PXB2)
  UDP-N-acetyl-alpha-D-muramoyl-L-alanyl-D-glutamate + meso-2,6-diaminopimelate + ATP = UDP-N-acetyl-alpha-D-muramoyl-L-alanyl-gamma-D-glutamyl-meso-2,6-diaminopimelate + ADP + phosphate + H(+) [RHEA:23676]
Member: peptidoglycan glycosyltransferase (EC 2.4.99.28). Genes: AKJ09_04321 (A0A0K1PVV6), AKJ09_04806 (A0A0K1PX96), rodA (AKJ09_06450, A0A0K1Q2C0)
  [GlcNAc-(1->4)-Mur2Ac(oyl-L-Ala-gamma-D-Glu-L-Lys-D-Ala-D-Ala)](n)-di-trans,octa-cis-undecaprenyl diphosphate + beta-D-GlcNAc-(1->4)-Mur2Ac(oyl-L-Ala-gamma-D-Glu-L-Lys-D-Ala-D-Ala)-di-trans,octa-cis-undecaprenyl diphosphate = [GlcNAc-(1->4)-Mur2Ac(oyl-L-Ala-gamma-D-Glu-L-Lys-D-Ala-D-Ala)](n+1)-di-trans,octa-cis-undecaprenyl diphosphate + di-trans,octa-cis-undecaprenyl diphosphate + H(+) [RHEA:23708]
Member: UDP-N-acetylmuramoyl-tripeptide--D-alanyl-D-alanine ligase (EC 6.3.2.10). Genes: murF (AKJ09_04691, A0A0K1PWY4)
  D-alanyl-D-alanine + UDP-N-acetyl-alpha-D-muramoyl-L-alanyl-gamma-D-glutamyl-meso-2,6-diaminopimelate + ATP = UDP-N-acetyl-alpha-D-muramoyl-L-alanyl-gamma-D-glutamyl-meso-2,6-diaminopimeloyl-D-alanyl-D-alanine + ADP + phosphate + H(+) [RHEA:28374]
Member: phospho-N-acetylmuramoyl-pentapeptide-transferase (EC 2.7.8.13). Genes: mraY (AKJ09_04692, A0A0K1PWX4)
  UDP-N-acetyl-alpha-D-muramoyl-L-alanyl-gamma-D-glutamyl-meso-2,6-diaminopimeloyl-D-alanyl-D-alanine + di-trans,octa-cis-undecaprenyl phosphate = di-trans,octa-cis-undecaprenyl diphospho-N-acetyl-alpha-D-muramoyl-L-alanyl-D-glutamyl-meso-2,6-diaminopimeloyl-D-alanyl-D-alanine + UMP [RHEA:28386]
Member: undecaprenyldiphospho-muramoylpentapeptide beta-N-acetylglucosaminyltransferase (EC 2.4.1.227). Genes: murG (AKJ09_04695, A0A0K1PXB7)
  di-trans,octa-cis-undecaprenyl diphospho-N-acetyl-alpha-D-muramoyl-L-alanyl-D-glutamyl-meso-2,6-diaminopimeloyl-D-alanyl-D-alanine + UDP-N-acetyl-alpha-D-glucosamine = di-trans,octa-cis-undecaprenyl diphospho-[N-acetyl-alpha-D-glucosaminyl-(1->4)]-N-acetyl-alpha-D-muramoyl-L-alanyl-D-glutamyl-meso-2,6-diaminopimeloyl-D-alanyl-D-alanine + UDP + H(+) [RHEA:31227]
Other members. Genes: AKJ09_00416 (A0A0K1PJR8), AKJ09_01149 (A0A0K1PLT2), AKJ09_01721 (A0A0K1PNG6), AKJ09_03711 (A0A0K1PU52), AKJ09_04051 (A0A0K1PV35), AKJ09_04261 (A0A0K1PVP6), murJ (AKJ09_08316, A0A0K1Q7D0), AKJ09_09591 (A0A0K1QB18), AKJ09_10157 (A0A0K1QCM2)

Pathway: peptidoglycan biosynthesis (cell wall biogenesis) in Labilithrix luteola.
